Galactose metabolism in Acanthisitta chloris

Class: Carbohydrate metabolism. Proteins placed by automatic annotation (unreviewed entries).

Member: aldose 1-epimerase (EC 5.1.3.3). Genes: N310_01993 (A0A091N3Z9)
  alpha-D-glucose = beta-D-glucose [RHEA:10264]
  alpha-D-galactose = beta-D-galactose [RHEA:28675]
